TCA cycle in Hydrogenovibrio halophilus DSM 15072
Subsystem of EMBL GEMs Hydrogenovibrio halophilus DSM 15072, a genome-scale metabolic model of Hydrogenovibrio halophilus DSM 15072. It holds 4 reactions and 4 genes.
The model file names no subsystems; reactions are grouped by the subsystem or pathway that their identifiers have in BiGG, VMH, KEGG or MetaCyc, so a group may be only a fragment of its pathway.

1. 2-oxoglutarate synthase (rev), EC 1.2.7.3
   2-Oxoglutarate + CoA + H+ + Oxidized ferredoxin -> CO2 + Succinyl-CoA + Reduced ferredoxin  (cytosol)
   Genes: WP_019896062.1 and WP_019896063.1

2. Pyruvate dehydrogenase (dihydrolipoamide dehydrogenase) reversible, EC 1.8.1.4
   NAD+ + Dihydrolipoamide -> H+ + NADH + Lipoamide  (cytosol)
   Genes: WP_019895139.1

3. FRD5, EC 1.3.99.1
   Fumarate + Menaquinol 6 -> Succinate + Menaquinone 6  (cytosol)

4. MDH4, EC 1.1.99.16
   L-Malate + Menaquinone 6 -> Oxaloacetate + Menaquinol 6  (cytosol)
   Genes: WP_019894506.1

Genes: WP_019894506.1, WP_019896062.1, WP_019896063.1, WP_019895139.1